Organism: Phytophthora ramorum. Proteins placed by automatic annotation (unreviewed entries).

Member: triose-phosphate isomerase (EC 5.3.1.1). Genes: Phyra71172 (H3G8F9), Phyra71568 (H3G9A8)
  D-glyceraldehyde 3-phosphate = dihydroxyacetone phosphate [RHEA:18585]
Member: phosphoenolpyruvate carboxykinase (ATP) (EC 4.1.1.49). Genes: Phyra71351 (H3G8U5), Phyra71662 (H3G9G9), Phyra71660 (H3G9H0)
  oxaloacetate + ATP = phosphoenolpyruvate + ADP + CO2 [RHEA:18617]
Member: pyruvate carboxylase (EC 6.4.1.1). Genes: Phyra71512 (H3G968)
  hydrogencarbonate + pyruvate + ATP = oxaloacetate + ADP + phosphate + H(+) [RHEA:20844]

Pathway: gluconeogenesis (carbohydrate biosynthesis) in Phytophthora ramorum.
